Glycolysis in Zoogloea dura

Class: Carbohydrate degradation. Proteins placed by automatic annotation (unreviewed entries).

Sub-pathway: D-glyceraldehyde 3-phosphate and glycerone phosphate from D-glucose
Step 3 of 4: diphosphate--fructose-6-phosphate 1-phosphotransferase (EC 2.7.1.90). Genes: pfp (HHL15_02630, A0A848G0N8)
  beta-D-fructose 6-phosphate + diphosphate = beta-D-fructose 1,6-bisphosphate + phosphate + H(+) [RHEA:13613]
Step 4 of 4: fructose-bisphosphate aldolase (EC 4.1.2.13). Genes: HHL15_13390 (A0A848G8L4)
  beta-D-fructose 1,6-bisphosphate = D-glyceraldehyde 3-phosphate + dihydroxyacetone phosphate [RHEA:14729]

Sub-pathway: D-glyceraldehyde 3-phosphate from glycerone phosphate
Step 1 of 1: triose-phosphate isomerase (EC 5.3.1.1). Genes: tpiA (HHL15_06920, A0A848FZV7)
  D-glyceraldehyde 3-phosphate = dihydroxyacetone phosphate [RHEA:18585]

Sub-pathway: pyruvate from D-glyceraldehyde 3-phosphate
Step 2 of 5: phosphoglycerate kinase (EC 2.7.2.3). Genes: pgk (HHL15_04615, A0A848G1Q2)
  (2R)-3-phosphoglycerate + ATP = (2R)-3-phospho-glyceroyl phosphate + ADP [RHEA:14801]
Step 3 of 5: phosphoglycerate mutase (2,3-diphosphoglycerate-dependent) (EC 5.4.2.11); phosphoglycerate mutase (2,3-diphosphoglycerate-independent) (EC 5.4.2.12). Genes: HHL15_21035 (A0A848GFN6)
  (2R)-2-phosphoglycerate = (2R)-3-phosphoglycerate [RHEA:15901]
Step 4 of 5: phosphopyruvate hydratase (EC 4.2.1.11). Genes: eno (HHL15_02515, A0A848G016), eno (HHL15_12095, A0A848G2N7)
  (2R)-2-phosphoglycerate = phosphoenolpyruvate + H2O [RHEA:10164]
Step 5 of 5: pyruvate kinase (EC 2.7.1.40). Genes: pyk (HHL15_13385, A0A848G6C6), pyk (HHL15_12135, A0A848G6F0)
  pyruvate + ATP = phosphoenolpyruvate + ADP + H(+) [RHEA:18157]
